One subsystem of KBase model GCF_000970265.1, a genome-scale metabolic model of Methanosarcina lacustris Z-7289: 7 reactions and 10 genes.
The model file names no subsystems; reactions are grouped by the subsystem or pathway that their identifiers have in BiGG, VMH, KEGG or MetaCyc, so a group may be only a fragment of its pathway.

1. Cadmium-translocating P-type ATPase, EC 3.6.3.3, 3.6.3.46, 3.A.3.-.-
   H2O [cytosol] + ATP [cytosol] + Cd2+ [cytosol] → ADP [cytosol] + Phosphate [cytosol] + H+ [cytosol] + Cd2+ [extracellular space]
   Genes: MSLAZ_RS05440 and MSLAZ_RS16510

2. iron (II) transport via ABC system
   H2O [cytosol] + ATP [cytosol] + Fe2+ [extracellular space] → ADP [cytosol] + Phosphate [cytosol] + H+ [cytosol] + Fe2+ [cytosol]
   Genes: feoB [MSLAZ_RS15225]

3. phosphate-transporting ATPase, EC 3.6.3.27, 3.A.1.7.-, 7.3.2.1
   H2O [cytosol] + ATP [cytosol] + Phosphate [extracellular space] ⇌ ADP [cytosol] + 2 Phosphate [cytosol] + H+ [cytosol]
   Genes: MSLAZ_RS13865 and pstA [MSLAZ_RS13855] and pstC [MSLAZ_RS13860] and pstB [MSLAZ_RS13850]

4. zinc transport via ABC system, EC 3.A.1.15.-, 7.2.2.s
   H2O [cytosol] + ATP [cytosol] + Zn2+ [extracellular space] → ADP [cytosol] + Phosphate [cytosol] + Zn2+ [cytosol] + H+ [cytosol]
   Genes: MSLAZ_RS16630 and MSLAZ_RS16635 and MSLAZ_RS16640

5. ATP phosphohydrolase (ferric-ion-transporting), EC 3.6.3.30, 7.2.2.e
   H2O [cytosol] + ATP [cytosol] + fe3 [extracellular space] → ADP [cytosol] + Phosphate [cytosol] + H+ [cytosol] + fe3 [cytosol]

6. Mercury (Hg+2) ABC transporter
   H2O [cytosol] + ATP [cytosol] + Hg2+ [cytosol] → ADP [cytosol] + Phosphate [cytosol] + H+ [cytosol] + Hg2+ [extracellular space]
   Genes: MSLAZ_RS05440 and MSLAZ_RS16510

7. Hydrogen sulfide oxidation
   Sulfate + H+ → 2 O2 + H2S  (cytosol)

Subsystem: Inorganic Ion Transport and Metabolism